Exchange and demand reactions in Microvirga flocculans ATCC BAA 817
Subsystem of EMBL GEMs Microvirga flocculans ATCC BAA 817, a genome-scale metabolic model of Microvirga flocculans ATCC BAA 817. It holds 173 reactions.

Boundary reactions, extracellular space, both ways: (R)-Propane-1,2-diol; D-Glucose; H2O; 2',3'-Cyclic AMP; 2',3'-Cyclic CMP; 2',3'-Cyclic GMP; 2',3'-Cyclic UMP; 2-Dehydro-D-gluconate; H+; 2-Phosphoglycolate; L-Leucine; 3'-AMP; 3'-cmp; 3'-GMP; 3-Methylbutanoic acid; 3-Oxoadipate; 3'-UMP; 4-Hydroxybenzoate; L-Alanine; Chloride; 5-Dehydro-D-gluconate; L-Arabinose; L Arabinitol; 4-Aminobutanoate; Acetaldehyde; Acetate; Choline; N-Acetyl-D-mannosamine; Phosphate; Ammonium; 2-Oxoglutarate; L-Cysteine; D-Alanine; Glycine; L-Threonine; Cys-Gly; D Arabinose; Fe3+; L-Lysine; Ornithine; L-Aspartate; Arsenite; Arsenate; Potassium; L-Proline; Cellobiose; Methanol; Alpha Methyl D glucoside; Beta Methylglucoside; Butanol; Butanesulfonate; Butanesulfonate; Butyrate (n-C4:0); Benzoate; Calcium; Choline sulfate; Magnesium; Mn2+; Co2+; Zinc; Succinate; Formate; Oxalate; CO2; Coenzyme A; Cu2+; O2; L-Glutamate; Diacetyl; Decanoate (n-C10:0); Dodecanoate (n-C12:0); D-Lactate; Deoxyribose; 1-deoxy-D-xylulose; D-Galacturonate; Hexadecanoate (n-C16:0); Hexadecenoate (n-C16:1); Octadecanoate (n-C18:0); Octadecenoate (n-C18:1); Tetradecanoate (n-C14:0); Ethanolamine; Ethanesulfonate; Ethanesulfonate; Ethanol; H2; Fe2+; Enterochelin; Fe-enterobactin; D-Fructose; D-Fructuronate; Fumarate; D-Glucose 1-phosphate; Sn-Glycero-3-phosphocholine; Sn-Glycero-3-phospho-1-inositol; Glycerophosphoserine; D-Galactose; L-Galactonate; D-Galactonate; D Galactarate; D-Galactarate; Reduced glutathione; D-Glucuronate; Glycerol 3-phosphate; Glycine betaine; Glycerol 2-phosphate; Glycolate; Glycerol; Guanosine; Guanine; Carbonic acid; Hydrogen sulfide; Hexanesulfonate; L-Histidine; 4-Hydroxyphenylacetate; Hypoxanthine; Taurine; Indole 3 acetaldehyde; L-Isoleucine; Isethionic acid; Isethionate; KDO(2)-lipid IV(A); Lactose; L-Cysteate; L-Lactate; D-Mannose 1-phosphate; D-Mannose 6-phosphate; Two linked disacharide pentapeptide murein units (uncrosslinked, middle of chain); Two disacharide linked murein units, pentapeptide crosslinked tetrapeptide (A2pm->D-ala) (middle of chain); Three disacharide linked murein units (pentapeptide crosslinked tetrapeptide (A2pm->D-ala) tetrapeptide corsslinked tetrapeptide (A2pm->D-ala)) (middle of chain); Two disacharide linked murein units, tetrapeptide corsslinked tetrapeptide (A2pm->D-ala) (middle of chain); Three disacharide linked murein units (tetrapeptide crosslinked tetrapeptide (A2pm->D-ala) & tetrapeptide corsslinked tetrapeptide (A2pm->D-ala)) (middle of chain); Two linked disacharide pentapeptide and tetrapeptide murein units (uncrosslinked, middle of chain); Two linked disacharide tetrapeptide murein units (uncrosslinked, middle of chain); Two linked disacharide tetrapeptide and tripeptide murein units (uncrosslinked, middle of chain); Two linked disacharide pentapeptide and tripeptide murein units (uncrosslinked, middle of chain); L-Methionine; Molybdate; Methanesulfonate; NMN; Nitrite; Nitrate; Nitric oxide; Octanoate (n-C8:0); (R)-Pantothenate; Propionate (n-C3:0); Phenylpropanoate; L-Prolinylglycine; Putrescine; Pyruvate; Sulfate.
Boundary reactions, extracellular space, both ways: L-Valine; Ribitol; Spermidine; Urea; D-Ribose; Salmochelin-S4-Fe-III; Salmochelin-S4; D-Sorbitol; Sulfite; Sulfur; Sulfoacetate; Sulfoacetate; Thiamin; Toluene; Thiosulfate; Tetradecenoate (n-C14:1); Uracil; D-Xylose.
Boundary reactions, cytosol, leaves the system: 5'-deoxyribose; Bis-molybdopterin guanine dinucleotide; Heme O; Lipoate (protein bound); Siroheme.